A KEGG organism pathway
Organism: Pelotomaculum thermopropionicum (Prokaryotes > Bacteria > Clostridia > Pelotomaculum)
Projected from a reference pathway through KEGG orthologs, so not all of it need apply to this organism.

## Reaction sequence 1 (genes listed for only part of it)
1. D-Galactose => alpha-D-Galactose. Reaction R10619. No gene is listed for this step.
2. alpha-D-Galactose => alpha-D-Galactose 1-phosphate. Reaction R01092. No gene is listed for this step.
3. alpha-D-Galactose 1-phosphate + UDP-glucose <=> UDP-alpha-D-galactose + D-Glucose 1-phosphate. UDP-glucose + alpha-D-Galactose 1-phosphate <=> D-Glucose 1-phosphate + UDP-alpha-D-galactose (R00955, EC 2.7.7.12). Catalysed by UDPglucose--hexose-1-phosphate uridylyltransferase: GalT (PTH_1331).
4. UDP-alpha-D-galactose <=> UDP-glucose. UDP-glucose <=> UDP-alpha-D-galactose (R00291, EC 5.1.3.2). Catalysed by UDP-glucose 4-epimerase: GalE (PTH_0441), WcaG (PTH_1101), WcaG (PTH_2767).

## Further reactions
  D-Tagatose 6-phosphate <=> D-Tagatose 1,6-bisphosphate. D-Tagatose 6-phosphate + ATP <=> D-Tagatose 1,6-bisphosphate + ADP (R03236, EC 2.7.1.11). Catalysed by 6-phosphofructokinase 1: PfkA (PTH_2215); ATP-dependent phosphofructokinase / diphosphate-dependent phosphofructokinase: PfkA (PTH_1386).
  D-Tagatose 6-phosphate <=> D-Tagatose 1,6-bisphosphate. CTP + D-Tagatose 6-phosphate <=> CDP + D-Tagatose 1,6-bisphosphate (R03237, EC 2.7.1.11). Catalysed by 6-phosphofructokinase 1: PfkA.
  D-Tagatose 6-phosphate <=> D-Tagatose 1,6-bisphosphate. UTP + D-Tagatose 6-phosphate <=> UDP + D-Tagatose 1,6-bisphosphate (R03238, EC 2.7.1.11). Catalysed by 6-phosphofructokinase 1: PfkA.
  D-Tagatose 6-phosphate <=> D-Tagatose 1,6-bisphosphate. ITP + D-Tagatose 6-phosphate <=> IDP + D-Tagatose 1,6-bisphosphate (R03239, EC 2.7.1.11). Catalysed by 6-phosphofructokinase 1: PfkA.
  alpha-D-Glucose <=> alpha-D-Glucose 6-phosphate. ATP + alpha-D-Glucose <=> ADP + alpha-D-Glucose 6-phosphate (R01786, EC 2.7.1.2). Catalysed by glucokinase: NagC (PTH_2734).
  D-Glucose 1-phosphate <=> UDP-glucose. UTP + D-Glucose 1-phosphate <=> Diphosphate + UDP-glucose (R00289, EC 2.7.7.9). Catalysed by UTP--glucose-1-phosphate uridylyltransferase: GalU (PTH_2768).
  D-Glucose 1-phosphate <=> alpha-D-Glucose 6-phosphate (R00959, EC 5.4.2.2). Catalysed by phosphomannomutase / phosphoglucomutase: ManB (PTH_0398).

The pathway described above: Galactose metabolism - Pelotomaculum thermopropionicum
KEGG pathway pth00052
Class: Metabolism > Carbohydrate metabolism
